# Oxidative phosphorylation - Mycobacteroides salmoniphilum
KEGG pathway msal00190
Organism: Mycobacteroides salmoniphilum (Prokaryotes > Bacteria > Actinomycetota > Mycobacteroides)
Projected from a reference pathway through KEGG orthologs, so not all of it need apply to this organism.
Class: Metabolism > Energy metabolism

Reactions:
- Ubiquinone + NADH + H+ => Ubiquinol + NAD+. Ubiquinone + NADH + H+ + 4 H+ <=> Ubiquinol + NAD+ + 4 H+ (R11945, EC 7.1.1.2). Catalysed by NADH-quinone oxidoreductase subunit A: ndhC (DSM43276_01848); NADH-quinone oxidoreductase subunit B: nqo6 (DSM43276_01849); NADH-quinone oxidoreductase subunit C: nuoC1 (DSM43276_01850).

Modules complete in this genome:
- NADH:quinone oxidoreductase, prokaryotes (M00144)
- Succinate dehydrogenase, prokaryotes (M00149)
- Cytochrome bc1 complex respiratory unit (M00151)
- Cytochrome c oxidase, prokaryotes (M00155)
- F-type ATPase, prokaryotes and chloroplasts (M00157)
